A KEGG organism pathway
Organism: Streptomyces luteireticuli (Prokaryotes > Bacteria > Actinomycetota > Streptomyces)
Projected from a reference pathway through KEGG orthologs, so not all of it need apply to this organism.

[Genes]
* pcrA (AB8735_22595): (GenBank) DNA helicase PcrA [K03657; EC 5.6.2.4]
* AB8735_24515: ATP-dependent DNA helicase [K03657; EC 5.6.2.4]
* AB8735_24535: ATP-dependent DNA helicase UvrD2 [K03657; EC 5.6.2.4]
* xseA (AB8735_23930): (GenBank) exodeoxyribonuclease VII large subunit [K03601; EC 3.1.11.6]
* AB8735_23925: exodeoxyribonuclease VII small subunit [K03602; EC 3.1.11.6]
* AB8735_14595: single-stranded DNA-binding protein [K03111]
* AB8735_19595: single-stranded DNA-binding protein [K03111]
* dnaE (AB8735_10900): (GenBank) DNA polymerase III subunit alpha [K02337; EC 2.7.7.7]
* dnaN (AB8735_19455): (GenBank) DNA polymerase III subunit beta [K02338; EC 2.7.7.7]
* AB8735_20280: DNA polymerase III subunit gamma and tau [K02343; EC 2.7.7.7]
* holA (AB8735_14050): (GenBank) DNA polymerase III subunit delta [K02340; EC 2.7.7.7]
* AB8735_20725: DNA polymerase III subunit delta' [K02341; EC 2.7.7.7]
* AB8735_09980: DEDDh family exonuclease [K02342; EC 2.7.7.7]
* AB8735_28890: 3'-5' exonuclease [K02342; EC 2.7.7.7]
* AB8735_39280: PolC-type DNA polymerase III [K02342; EC 2.7.7.7]
* ligA (AB8735_26320): (GenBank) NAD-dependent DNA ligase LigA [K01972; EC 6.5.1.2]

This pathway is Mismatch repair - Streptomyces luteireticuli.
KEGG pathway slua03430
Class: Genetic Information Processing > Replication and repair
